Organism: Gracilibacillus salitolerans SCU50, genome GCF_009650095.1 (Bacilli); 2 of 17 orthologous groups of one pathway present.

- Ycf3, Photosystem I assembly protein Ycf3, contains TPR repeats (COG5713): GI584_RS19430 (WP_153792277.1, 130 aa)
- Ycf37, Photosystem I assembly protein Ycf37, contains TPR repeats (COG5714): GI584_RS15830 (WP_153791803.1, 478 aa)
Not found in this genome: PsaA (COG5701), PsaB (COG5702), PsaC (COG5703), PsaD (COG5704), PsaE (COG5705), PsaF (COG5706), PsaI (COG5707), PsaJ (COG5708), PsaK (COG5709), PsaL (COG5710), PsaM (COG5711), Ycf4 (COG5712), Ycf33 (COG5715), LHCA5 (COG5743), PsaX (COG5745)

Pathway or system: Photosystem I.
